MapMan bin: Vesicle trafficking > endocytic trafficking > ESCRT-mediated sorting > ESCRT-I complex > auxiliary VPS23-interacting component SH3P2
Species: Oryza sativa ssp. indica
Database: MapMan bin assignment (PLAZA 5.0)
Identifier: 22.4.1.1.4
Parent bin: Vesicle trafficking > endocytic trafficking > ESCRT-mediated sorting > ESCRT-I complex

Genes assigned to this bin (2):
- OsR498G0408991600.01
- OsR498G1019030400.01
